Organism: Winkia neuii UMB0125, genome GCF_002860645.2 (Actinomycetota); 4 of 9 orthologous groups of one pathway present.

- PncB, Nicotinate phosphoribosyltransferase (COG1488; EC 6.3.4.21): CYJ20_RS07245 (WP_004807583.1, 450 aa)
  5-phospho-alpha-D-ribose 1-diphosphate + nicotinate + ATP + H2O = nicotinate beta-D-ribonucleotide + ADP + phosphate + diphosphate
- NadD, Nicotinate mononucleotide adenylyltransferase (COG1057; EC 2.7.7.18): CYJ20_RS05795 (WP_284598991.1, 202 aa)
  nicotinate beta-D-ribonucleotide + ATP + H(+) = deamido-NAD(+) + diphosphate
- NadE, NAD+ synthase (COG0171; EC 6.3.1.5): CYJ20_RS02180 (WP_004805599.1, 682 aa)
  deamido-NAD(+) + NH4(+) + ATP = AMP + diphosphate + NAD(+) + H(+)
- PncC, Nicotinamide mononucleotide deamidase (COG1546; EC 3.5.1.42): CYJ20_RS06185 (WP_004804816.1, 162 aa)
  beta-nicotinamide D-ribonucleotide + H2O = nicotinate beta-D-ribonucleotide + NH4(+)
Not found in this genome: NadB (COG0029), NadA (COG0379), NadC (COG0157), NadR (COG1056), NadR3 (COG3172)

Pathway or system: NAD biosynthesis.
